# Solute transport > carrier-mediated transport > IT superfamily

Organism: Triticum aestivum
Source: MapMan bin assignment (PLAZA 5.0)

Solute transport > carrier-mediated transport > IT superfamily > DASS family (19):
- LOC123078131 (tonoplast dicarboxylate transporter)
- LOC123112272 (dicarboxylate transporter 2.1, chloroplastic)
- LOC123110859 (dicarboxylate transporter 1, chloroplastic)
- LOC123116392 (tonoplast dicarboxylate transporter)
- LOC123061058 (tonoplast dicarboxylate transporter)
- LOC123104150 (tonoplast dicarboxylate transporter)
- LOC123151129 (tonoplast dicarboxylate transporter)
- LOC123160107 (dicarboxylate transporter 2.1, chloroplastic)
- LOC123166012 (tonoplast dicarboxylate transporter)
- LOC123102681 (dicarboxylate transporter 1, chloroplastic)
- LOC123065334 (tonoplast dicarboxylate transporter)
- LOC123121908 (tonoplast dicarboxylate transporter)
- LOC123121794 (dicarboxylate transporter 2.1, chloroplastic)
- LOC123154306 (dicarboxylate transporter 2.1, chloroplastic)
- LOC123104042 (dicarboxylate transporter 2.1, chloroplastic)
- LOC123119879 (dicarboxylate transporter 1, chloroplastic)
- LOC123116391 (tonoplast dicarboxylate transporter)
- LOC123116396 (tonoplast dicarboxylate transporter)
- LOC123164344 (dicarboxylate transporter 2.1, chloroplastic)

Solute transport > carrier-mediated transport > IT superfamily > putative silicon efflux transporter (LSI2) (15):
LOC123044359, LOC123051575, LOC123088141, LOC123089627, LOC123093503, LOC123098781, LOC123099085, LOC123108447, LOC123119461, LOC123127535, LOC123129067, LOC123139948, LOC123146236, LOC123168726, LOC123180948

Solute transport > carrier-mediated transport > IT superfamily > proton:sodium cation antiporter (NHD) (3):
- LOC123120633 (sodium/proton antiporter 2)
- LOC123103283 (sodium/proton antiporter 1)
- LOC123111475 (sodium/proton antiporter 2)

Solute transport > carrier-mediated transport > IT superfamily > phosphate transporter (PHO) (12):
LOC123128918, LOC123131294, LOC123134963, LOC123134964, LOC123139519, LOC123146068, LOC123146070, LOC123146075, LOC123150724, LOC123157079, LOC123169336, TraesCS6D03G0841800

Identifier: 24.2.7
Parent bin: Solute transport > carrier-mediated transport
Child terms with annotated genes: Solute transport > carrier-mediated transport > IT superfamily > DASS family (19); Solute transport > carrier-mediated transport > IT superfamily > putative silicon efflux transporter (LSI2) (15); Solute transport > carrier-mediated transport > IT superfamily > proton:sodium cation antiporter (NHD) (3); Solute transport > carrier-mediated transport > IT superfamily > phosphate transporter (PHO) (12)
